Organism: Davidia involucrata
Source: MapMan bin assignment (PLAZA 5.0)

Genes assigned to this bin (1):
- Dinv29168

MapMan bin: Cell cycle organisation > cytokinesis > phragmoplast microtubule organization > Kinesin-12-regulating protein kinase (TIO)
Identifier: 13.4.3.2
Parent bin: Cell cycle organisation > cytokinesis > phragmoplast microtubule organization
